# Ascorbate and aldarate metabolism - Methylomonas sp. LW13
KEGG pathway metl00053
Organism: Methylomonas sp. LW13 (Prokaryotes > Bacteria > other Gammaproteobacteria > Methylomonas)
Projected from a reference pathway through KEGG orthologs, so not all of it need apply to this organism.
Class: Metabolism > Carbohydrate metabolism

UDP-GlcA/GalA biosynthesis, UDP-Glc => UDP-GlcA => UDP-GalA (module M00999, complete in this genome)
Step 1: UDP-glucose => UDP-glucuronate. UDP-glucose + H2O + 2 NAD+ <=> UDP-glucuronate + 2 NADH + 2 H+ (R00286, EC 1.1.1.22). Catalysed by UDPglucose 6-dehydrogenase: U737_22815.
Step 2: UDP-glucuronate <=> UDP-D-galacturonate (R01385, EC 5.1.3.6). Catalysed by UDP-glucuronate 4-epimerase: U737_08260.

Further reactions
  L-Gulonate <=> L-Gulono-1,4-lactone. L-Gulono-1,4-lactone + H2O <=> L-Gulonate (R02933, EC 3.1.1.17). Catalysed by gluconolactonase: U737_10705.

Modules complete in this genome
  UDP-GlcA/GalA biosynthesis, UDP-Glc => UDP-GlcA => UDP-GalA (M00999)
